Pathway: Pertussis - Paraburkholderia caledonica
KEGG pathway pcj05133
Organism: Paraburkholderia caledonica (Prokaryotes > Bacteria > Betaproteobacteria > Paraburkholderia)
Derived from the reference map by orthology, which does not show that the pathway is active here.
Only part of this genome's gene assignments is listed here.
Class: Human Diseases > Infectious disease: bacterial

Pertussis, also known as whooping cough, is an acute respiratory infectious disease caused by a bacteria called Bordetella Pertussis. The characteristic symptoms are paroxysmal cough, inspiratory wheezing and post-tussive vomiting. Following the inhalation of respiratory secretions from an infected individual, bacteria enter the upper respiratory tract and adhere to epithelial cells. Several adhesion factors have been implicated: the filamentous hemagglutinin (FHA), fimbriae, and pertactin (Prn). Pertussis toxin (Ptx) and adenylate cyclase toxin (ACT) have been identified so far as major protein toxins of B. pertussis. PTX is a hexameric AB5-type exotoxin. Catalytic A subunit catalyzes the ADP-ribosylation of the Gi subunits of the heterotrimeric G protein, then inhibits multiple downstream pathways. ACT is able to penetrate the cytoplasmic membrane of host cells and becomes activated through the cleavage and the binding of calmodulin (CaM). Activated ACT converts ATP to cyclic AMP and subverts cellular signaling pathways.

Genes:
- CUJ87_29055: hemolysin D [K11003]
- CUJ87_29065: peptidase C39 [K11004]
- CUJ87_03780: channel protein TolC [K12340]
- CUJ87_12910: type I secretion protein TolC [K12340]
